MapMan bin: Amino acid metabolism > biosynthesis > glutamate family > histidine > histidinol-phosphate phosphatase
Species: Solanum lycopersicum
Database: MapMan bin assignment (PLAZA 5.0)
Identifier: 4.1.1.2.8
Parent bin: Amino acid metabolism > biosynthesis > glutamate family > histidine

Genes assigned to this bin (1):
- LOC101254644 (bifunctional phosphatase IMPL2, chloroplastic)
